Biotin biosynthesis in Proteiniborus ethanoligenes

Class: Cofactor biosynthesis. Proteins placed by automatic annotation (unreviewed entries).

Member: 8-amino-7-oxononanoate synthase (EC 2.3.1.47). Genes: SAMN05660462_02804 (A0A1H3SAG4)
  6-carboxyhexanoyl-[ACP] + L-alanine + H(+) = (8S)-8-amino-7-oxononanoate + holo-[ACP] + CO2 [RHEA:42288]
